Regulon: TRAES3BF003800010CFD_g targets
Species: Triticum aestivum
Database: PlantRegMap

Genes with the motif in their promoter (719):
EPlTAEG00000000018, EPlTAEG00000000111, EPlTAEG00000000272, EPlTAEG00000000364, EPlTAEG00000000390, EPlTAEG00000001113, EPlTAEG00000001750, EPlTAEG00000001927, EPlTAEG00000002090, EPlTAEG00000002205, EPlTAEG00000002428, EPlTAEG00000002437, EPlTAEG00000002508, EPlTAEG00000002566, EPlTAEG00000002763, EPlTAEG00000003132, EPlTAEG00000003206, EPlTAEG00000003314, EPlTAEG00000003372, EPlTAEG00000003641, EPlTAEG00000004157, EPlTAEG00000004616, EPlTAEG00000004840, EPlTAEG00000004928, EPlTAEG00000004930,
EPlTAEG00000005347, EPlTAEG00000005626, EPlTAEG00000005848, EPlTAEG00000006218, EPlTAEG00000006318, EPlTAEG00000006401, EPlTAEG00000006507, EPlTAEG00000006714, EPlTAEG00000006728, EPlTAEG00000006748, EPlTAEG00000007208, EPlTAEG00000007371, EPlTAEG00000007511, EPlTAEG00000007625, EPlTAEG00000007927, EPlTAEG00000007963, EPlTAEG00000007978, EPlTAEG00000008133, EPlTAEG00000008339, EPlTAEG00000008523, EPlTAEG00000008606, EPlTAEG00000008647, EPlTAEG00000008668, EPlTAEG00000008956, EPlTAEG00000009002,
EPlTAEG00000009323, EPlTAEG00000009515, EPlTAEG00000009679, EPlTAEG00000009715, EPlTAEG00000009735, EPlTAEG00000010021, EPlTAEG00000010067, EPlTAEG00000010156, EPlTAEG00000010168, EPlTAEG00000010183, TRAES3BF008500130CFD_g, TRAES3BF010800020CFD_g, TRAES3BF012500080CFD_g, TRAES3BF015700010CFD_g, TRAES3BF015700030CFD_g, TRAES3BF024700310CFD_g, TRAES3BF032900010CFD_g, TRAES3BF035000180CFD_g, TRAES3BF035200190CFD_g, TRAES3BF035200220CFD_g, TRAES3BF036000200CFD_g, TRAES3BF037300010CFD_TG, TRAES3BF038300010CFD_g, TRAES3BF041300030CFD_g, TRAES3BF044200090CFD_TG,
TRAES3BF045500100CFD_g, TRAES3BF045500190CFD_g, TRAES3BF049000010CFD_g, TRAES3BF049300030CFD_g, TRAES3BF053000020CFD_g, TRAES3BF053100280CFD_g, TRAES3BF063300040CFD_g, TRAES3BF063500010CFD_g, TRAES3BF063600140CFD_g, TRAES3BF068900020CFD_g, TRAES3BF069600330CFD_g, TRAES3BF069600340CFD_g, TRAES3BF073600110CFD_g, TRAES3BF075600030CFD_g, TRAES3BF077600040CFD_g, TRAES3BF078500280CFD_g, TRAES3BF080000030CFD_TG, TRAES3BF082300050CFD_g, TRAES3BF084300020CFD_g, TRAES3BF086500040CFD_g, TRAES3BF089300100CFD_g, TRAES3BF089300130CFD_g, TRAES3BF090100050CFD_g, TRAES3BF090300030CFD_g, TRAES3BF097300060CFD_g,
TRAES3BF097400040CFD_g, TRAES3BF104200090CFD_g, TRAES3BF104500010CFD_g, TRAES3BF110300120CFD_g, TRAES3BF113300020CFD_TG, TRAES3BF117900040CFD_g, TRAES3BF136100020CFD_g, TRAES3BF156400070CFD_g, TRAES3BF186900030CFD_g, TRAES3BF268900020CFD_g, TRAES3BF268900040CFD_g, TRAES3BF269000010CFD_g, TRAES3BF274200020CFD_g, TRAES3BF274300020CFD_g, Traes_1AL_1444D461A, Traes_1AL_1444D461A1, Traes_1AL_1507BDAA3, Traes_1AL_3621A9086, Traes_1AL_4F0745006, Traes_1AL_52C211385, Traes_1AL_5B8FF7FE2, Traes_1AL_5CFAE0314, Traes_1AL_5EBB54C01, Traes_1AL_657856E06, Traes_1AL_97EC41CF5,
Traes_1AL_97EC41CF51, Traes_1AL_9EA8CBF9E, Traes_1AL_A01FE66D3, Traes_1AL_A66798759, Traes_1AL_AE2AB4274, Traes_1AL_BAD733E34, Traes_1AL_C9FA47CAC, Traes_1AL_CA2AFD745, Traes_1AL_EBD7520D0, Traes_1AL_EF612EAAC, Traes_1AL_F18EC96DF, Traes_1AL_F3F7B8B52, Traes_1AL_FA9ADD395, Traes_1AS_15D2F0917, Traes_1AS_27EC5A4BE, Traes_1AS_36AF74187, Traes_1AS_521412D61, Traes_1AS_5BE74BBF2, Traes_1AS_5D942BC8F, Traes_1AS_89A8F1207, Traes_1AS_972AA6CB4, Traes_1AS_9F0719E22, Traes_1AS_A50126C90, Traes_1AS_C00702544, Traes_1AS_DA6E71D52,
Traes_1BL_13FEBF72A, Traes_1BL_1CF3036E4, Traes_1BL_1DC733937, Traes_1BL_23485C382, Traes_1BL_34181088A, Traes_1BL_401BAF780, Traes_1BL_47F6225B3, Traes_1BL_756A7C42B, Traes_1BL_7BFB993AC, Traes_1BL_887C24B80, Traes_1BL_8D2A7532F, Traes_1BL_944B5E295, Traes_1BL_9BFD3E47A, Traes_1BL_9C739A0B6, Traes_1BL_B13C6589F, Traes_1BL_BC5722AAC, Traes_1BL_E1D67F877, Traes_1BL_F0A1D1118, Traes_1BL_F96233782, Traes_1BS_20BD939821, Traes_1BS_35EE079EF, Traes_1BS_35EE079EF1, Traes_1BS_649624FE9, Traes_1BS_82B47CBF7, Traes_1BS_8D082EFCB,
Traes_1BS_C2339BE0E, Traes_1BS_C362E6D6E, Traes_1BS_DC3B517EE, Traes_1BS_F8324C365, Traes_1BS_FAD3F8158, Traes_1BS_FBCD9C4B1, Traes_1DL_0213B78F8, Traes_1DL_4261F5148, Traes_1DL_46F79B64C, Traes_1DL_59EF59749, Traes_1DL_87F982556, Traes_1DL_C8548FFF6, Traes_1DS_31913486E, Traes_1DS_4D05A6D4B, Traes_1DS_666D2B6FF, Traes_1DS_75AF80583, Traes_1DS_BA8B6F4FD, Traes_1DS_E5423261A, Traes_1DS_EA5DED723, Traes_2AL_086AC710D, Traes_2AL_0AFFB2616, Traes_2AL_11E066356, Traes_2AL_14B62F6C1, Traes_2AL_25D3D5AB4, Traes_2AL_30EFBD556,
Traes_2AL_35710EDA6, Traes_2AL_584BFAE97, Traes_2AL_58E568063, Traes_2AL_79FAAA6E1, Traes_2AL_7B0F93F84, Traes_2AL_8754E3125, Traes_2AL_AF1E099E1, Traes_2AL_AF1E099E11, Traes_2AL_B0A911DD6, Traes_2AL_C10FB38C2, Traes_2AL_C3E7F1648, Traes_2AL_C4622C807, Traes_2AL_CF045E2E2, Traes_2AL_DDC05241D, Traes_2AL_EB27BEF91, Traes_2AL_F27B50401, Traes_2AL_F360E3FE3, Traes_2AS_09E707C65, Traes_2AS_12056A9E3, Traes_2AS_5F7EC1988, Traes_2AS_630F9C17E, Traes_2AS_66BFD95D4, Traes_2AS_7BC3646B1, Traes_2AS_87D72429B, Traes_2AS_8E399F637,
Traes_2AS_A24F3BCB7, Traes_2AS_A38F99E20, Traes_2AS_AD1248C31, Traes_2AS_BFF54241F, Traes_2AS_C573B4FF7, Traes_2AS_CED8C9B73, Traes_2AS_D10A0DB4A, Traes_2AS_D31D7AAF5, Traes_2AS_EFE57A1E3, Traes_2AS_F13E5E013, Traes_2AS_F18C084C7, Traes_2BL_0C41F5FAB, Traes_2BL_1579D2408, Traes_2BL_25B8EFDAB, Traes_2BL_343D6F661, Traes_2BL_3CCE6F0A1, Traes_2BL_4BCE5E2FD, Traes_2BL_4E383EF28, Traes_2BL_53577001A, Traes_2BL_679C2C024, Traes_2BL_69B1D7790, Traes_2BL_9212477E8, Traes_2BL_92D419C9F, Traes_2BL_A02F232C4, Traes_2BL_AE82A9F1C,
Traes_2BL_B251404EE, Traes_2BL_BCC83EDDC, Traes_2BL_C10FB38C2, Traes_2BL_DFC4D31AC1, Traes_2BL_E24C6CCC0, Traes_2BL_EB5AB458A, Traes_2BL_EFADB3484, Traes_2BL_F9C2B26ED, Traes_2BL_FB11AE0BD, Traes_2BL_FB11AE0BD1, Traes_2BS_10B4AC7D5, Traes_2BS_19E353755, Traes_2BS_271E1CF6E, Traes_2BS_2A5109E66, Traes_2BS_2A5109E661, Traes_2BS_2D11708D9, Traes_2BS_3DF2B95D0, Traes_2BS_42FC8D527, Traes_2BS_45831B622, Traes_2BS_5045C640C, Traes_2BS_60EC20312, Traes_2BS_6F640D7E9, Traes_2BS_712FD3B26, Traes_2BS_7A719198F, Traes_2BS_80806CA5F,
Traes_2BS_80CE1BDCE, Traes_2BS_8A38F813C, Traes_2BS_977BBDF0E, Traes_2BS_9A6251B43, Traes_2BS_A2C6C9BD6, Traes_2BS_B5DBD3AEA, Traes_2BS_C7732F2E8, Traes_2BS_CA5B9E87E, Traes_2BS_CA8099571, Traes_2BS_E70DEEEF7, Traes_2BS_EA73B7F93, Traes_2BS_EC2C40846, Traes_2BS_F12DA8860, Traes_2DL_086BFEA76, Traes_2DL_0E085F05F, Traes_2DL_1497E5611, Traes_2DL_2554967F5, Traes_2DL_29F5567E6, Traes_2DL_2E54BB5EF, Traes_2DL_3289BE417, Traes_2DL_5F9D707F2, Traes_2DL_61C443C56, Traes_2DL_960C3CFBA, Traes_2DL_9AE6C6C1A, Traes_2DL_A168393D5,
Traes_2DL_A17FFA211, Traes_2DL_A5C248B66, Traes_2DL_B32203C91, Traes_2DL_B58BE9AB0, Traes_2DL_BEE6ED35B, Traes_2DL_DA735033B, Traes_2DS_0FF13778E, Traes_2DS_3DA7B5FC9, Traes_2DS_723F8771B, Traes_2DS_9C87F609A, Traes_2DS_A380503DA, Traes_2DS_C262169F9, Traes_2DS_C2E9D89CF, Traes_2DS_D1BD339B9, Traes_2DS_D8DC6D0D3, Traes_2DS_F6903F7DE, Traes_2DS_FC958AA5B, Traes_3AL_1CA2BE36B, Traes_3AL_1D19F288D, Traes_3AL_25117A34B, Traes_3AL_4769A72F1, Traes_3AL_66A5CCFDB, Traes_3AL_6C5F63625, Traes_3AL_8D73286B4, Traes_3AL_AC0130BFA,
Traes_3AL_B6FCF9A2D, Traes_3AL_CE9210388, Traes_3AL_ED29EBD89, Traes_3AL_F7D4CB2D6, Traes_3AS_2041E9D3E, Traes_3AS_2B3B9D806, Traes_3AS_476B72BA9, Traes_3AS_4D9AAEC72, Traes_3AS_7B023A4D6, Traes_3AS_84B19E892, Traes_3AS_8FA332E541, Traes_3AS_A01DF66AF, Traes_3AS_A8F2BC0DF, Traes_3AS_E9C085C84, Traes_3B_1ED8AFEC1, Traes_3B_2EF6B03AC, Traes_3B_74BE823B11, Traes_3B_8F8AE6B8E, Traes_3B_99357E3E4, Traes_3B_A13C1B585, Traes_3B_A57B3E542, Traes_3B_CD8232E8F, Traes_3DL_01DA17F63, Traes_3DL_02E5A0DEE, Traes_3DL_0999C8DF4,
Traes_3DL_1071AAF17, Traes_3DL_216C61150, Traes_3DL_2E7AEF61D, Traes_3DL_3291BCDFB, Traes_3DL_610EACA9C, Traes_3DL_68A78357D, Traes_3DL_708BEC089, Traes_3DL_71FAE056C, Traes_3DL_84CDD48B8, Traes_3DL_94F841628, Traes_3DL_9BEB04F72, Traes_3DL_A740358F6, Traes_3DL_DBA04EB78, Traes_3DL_DD43C9226, Traes_3DL_E1D9E1D0B, Traes_3DL_F39C0193F, Traes_3DL_FA4E3130A, Traes_3DL_FE8DE19B1, Traes_3DS_2D4710D75, Traes_3DS_417DC6F08, Traes_3DS_4DCA02D5D, Traes_3DS_521DEDF44, Traes_3DS_601B2057A, Traes_3DS_6EA365B00, Traes_3DS_72524290F,
Traes_3DS_8B5475ACE, Traes_3DS_9B89BAD5A, Traes_3DS_B99E505A9, Traes_3DS_D115D6CB2, Traes_3DS_F1BF4BD84, Traes_4AL_073E6E7A9, Traes_4AL_43FF0DEB1, Traes_4AL_497775E8F, Traes_4AL_4CF47B591, Traes_4AL_4D0EE1369, Traes_4AL_53E08434F, Traes_4AL_A161E44FF, Traes_4AL_B32330729, Traes_4AL_CAE86948E, Traes_4AL_CF25CB5F3, Traes_4AL_D10C2BC2D1, Traes_4AL_D2AF44C78, Traes_4AL_D48452758, Traes_4AL_E78C22264, Traes_4AS_12D136E9D, Traes_4AS_2BF0FAB75, Traes_4AS_32531972C, Traes_4AS_3A0BFEDF9, Traes_4AS_5828A4E4D, Traes_4AS_757DD8D72,
Traes_4AS_98710A490, Traes_4AS_A18EF31BC, Traes_4AS_A18EF31BC1, Traes_4AS_A18EF31BC2, Traes_4AS_D84255A6B, Traes_4AS_D950EBDB0, Traes_4BL_09E3B1683, Traes_4BL_41F7BECE5, Traes_4BL_5B2505EEF, Traes_4BL_6C637FA75, Traes_4BL_79DD01E22, Traes_4BL_8C6E7110A, Traes_4BL_9373B8CC8, Traes_4BL_CD4828EAF, Traes_4BL_F7AFF4D6C, Traes_4BS_0FE21CFF0, Traes_4BS_180FFCDDF, Traes_4BS_28F6E15DD, Traes_4BS_374B26BFE, Traes_4BS_3F9E5A44F, Traes_4BS_418FCBBD3, Traes_4BS_45ADDA86C, Traes_4BS_4DA228A0D, Traes_4BS_4FB4784F0, Traes_4BS_51ADFA071,
Traes_4BS_929F761B9, Traes_4BS_C25BFF29A, Traes_4BS_C72095A02, Traes_4BS_E4C21B153, Traes_4BS_F6EE1E42D, Traes_4DL_0A4481BE1, Traes_4DL_390017592, Traes_4DL_3995383DE, Traes_4DL_507255E33, Traes_4DL_5733CC82D, Traes_4DL_57CA8584E, Traes_4DL_7445EA454, Traes_4DL_964D46001, Traes_4DL_ADDFBA587, Traes_4DL_C07E9564F, Traes_4DL_CCEBBB8A4, Traes_4DL_DC562E85F, Traes_4DL_E7CA7D4D9, Traes_4DL_ED8E18077, Traes_4DS_4D166CAB5, Traes_4DS_6701AFC62, Traes_4DS_7A5D17C55, Traes_4DS_7A5D17C551, Traes_4DS_7B0E8D459, Traes_4DS_7F2F2671B,
Traes_4DS_8E97156B8, Traes_4DS_907EA1D141, Traes_4DS_A16C2DB5A, Traes_4DS_C04005DA3, Traes_4DS_C22A101FE, Traes_4DS_EB9E1BBBB, Traes_4DS_F05CBDEB6, Traes_5AL_0E77E9A91, Traes_5AL_1EDC5886C, Traes_5AL_32A81F167, Traes_5AL_40E852E9E, Traes_5AL_5F5357248, Traes_5AL_61A545DCD, Traes_5AL_64C39D875, Traes_5AL_768B682F7, Traes_5AL_7797D07F0, Traes_5AL_779F9BB3C, Traes_5AL_7C57D0087, Traes_5AL_7DEA4BC8C, Traes_5AL_85774C898, Traes_5AL_9303059F0, Traes_5AL_96274800D, Traes_5AL_A443E1D0F, Traes_5AL_BB337DCA4, Traes_5AL_D7A7FF9CA,
Traes_5AL_F185FAE4D, Traes_5AL_FADCCFF23, Traes_5AL_FBD5F60E9, Traes_5AS_059A2BEEC, Traes_5AS_10662F7F6, Traes_5AS_3D61D4401, Traes_5AS_540B9E84B, Traes_5AS_5AAF7135E, Traes_5AS_94F40AC2F, Traes_5AS_D0B1C2E88, Traes_5AS_DBE3EBA44, Traes_5BL_019DF83AE, Traes_5BL_092394193, Traes_5BL_0992ADD0A, Traes_5BL_0A3D332A8, Traes_5BL_0B936E2E6, Traes_5BL_0BC865004, Traes_5BL_1B77788A3, Traes_5BL_41690B8AA1, Traes_5BL_5064DFBE6, Traes_5BL_5117B3E2A, Traes_5BL_543FFDDA1, Traes_5BL_5748004A6, Traes_5BL_621EC49171, Traes_5BL_69B7E10DB,
Traes_5BL_6F9419A1D, Traes_5BL_76F5361A9, Traes_5BL_90A5165D3, Traes_5BL_9868BB79F, Traes_5BL_AD9E00DB4, Traes_5BL_ADF77F4EC, Traes_5BL_AFDCCFB98, Traes_5BL_C05A786BB, Traes_5BL_C6AA038E4, Traes_5BL_CF1E37720, Traes_5BL_D5F2A5070, Traes_5BL_E294922A9, Traes_5BL_E42733524, Traes_5BS_02AC41CB1, Traes_5BS_24E298C34, Traes_5BS_2662C1633, Traes_5BS_340BA6209, Traes_5BS_48110DBF6, Traes_5BS_69B7E10DB, Traes_5BS_6AFE1F4C9, Traes_5BS_6BCB20F5D, Traes_5BS_7359DC869, Traes_5BS_9E8C8FAB0, Traes_5BS_A65C636E2, Traes_5BS_F30056AB3,
Traes_5BS_F45F6DEC9, Traes_5BS_F8604D316, Traes_5DL_184D505A7, Traes_5DL_25FA5CCA4, Traes_5DL_35B09C3E9, Traes_5DL_35B09C3E91, Traes_5DL_52B952D4F, Traes_5DL_53DFA028D, Traes_5DL_5FF44085D, Traes_5DL_6DC80163A, Traes_5DL_7953B077C, Traes_5DL_7DAB6AA20, Traes_5DL_964A2C94E, Traes_5DL_A09C33CE5, Traes_5DL_A163E89E9, Traes_5DL_AB1CB70B9, Traes_5DL_BD4307B6F, Traes_5DL_C46613B9F, Traes_5DL_CC41A74F9, Traes_5DL_CF0C31BF0, Traes_5DL_D24C1C645, Traes_5DL_D30112BA7, Traes_5DL_ED19AA81E, Traes_5DS_2F6D9BD24, Traes_5DS_6674D49C0,
Traes_5DS_6A465CAC0, Traes_5DS_C16C07DD1, Traes_5DS_FF7A5D509, Traes_6AL_100DEEE3C, Traes_6AL_23DD0D962, Traes_6AL_2E5E8CFB0, Traes_6AL_37293D4A7, Traes_6AL_405C35C05, Traes_6AL_505829E1C, Traes_6AL_6EA52C7E6, Traes_6AL_80BEFCDCE, Traes_6AL_873D3160C, Traes_6AL_8AE9C3937, Traes_6AL_989DD9AA1, Traes_6AL_A31E20493, Traes_6AL_B0BF027E5, Traes_6AL_E606EAC5E, Traes_6AL_F88D04A4D, Traes_6AS_00A6CF44E, Traes_6AS_03826B239, Traes_6AS_1109D2127, Traes_6AS_18F0EEEE5, Traes_6AS_3083D6F3A, Traes_6AS_4478A363E, Traes_6AS_466C52F9E,
Traes_6AS_538AE20DC, Traes_6AS_766F1ED43, Traes_6AS_7C0E7D3D7, Traes_6AS_7EA9ECBBE, Traes_6AS_988FE408C, Traes_6AS_A137671B1, Traes_6AS_A734A794C, Traes_6AS_EFD2363B1, Traes_6AS_F38365849, Traes_6BL_199CDD2BD, Traes_6BL_2801119FA, Traes_6BL_28EDD7B10, Traes_6BL_37B994E0D, Traes_6BL_49E781B7A, Traes_6BL_4B962DA1E, Traes_6BL_75B0276B5, Traes_6BL_7CE1BB4AE, Traes_6BL_7E2D1D34C, Traes_6BL_CC009B78A, Traes_6BL_DBD4F6705, Traes_6BS_2E73F3272, Traes_6BS_43F7C3664, Traes_6BS_653D9D198, Traes_6BS_6BE056796, Traes_6BS_6C52EF030,
Traes_6BS_6D5E36472, Traes_6BS_981E56D8C, Traes_6BS_98AA9AC36, Traes_6BS_B70691D58, Traes_6BS_BB2229F23, Traes_6BS_C921AEBA2, Traes_6BS_E1B76DB14, Traes_6BS_EC2C40846, Traes_6BS_F7467724F, Traes_6DL_0DA34D3EF, Traes_6DL_0F1610118, Traes_6DL_2CA635009, Traes_6DL_585DD5701, Traes_6DL_5E0FBA0EC, Traes_6DL_5F4133EF4, Traes_6DL_686ED046D, Traes_6DL_6B5376399, Traes_6DL_75468CCAB, Traes_6DL_77EB5C797, Traes_6DL_88523F847, Traes_6DL_912673F521, Traes_6DL_93C0EB0C3, Traes_6DL_C620B10AA, Traes_6DL_CFAB39501, Traes_6DL_D04DA5DFB,
Traes_6DL_D6D7A8220, Traes_6DL_DB8C470DC, Traes_6DL_E5423261A1, Traes_6DL_E84B04F49, Traes_6DS_04FCFB069, Traes_6DS_207D94B97, Traes_6DS_59260A671, Traes_6DS_98585F07B, Traes_6DS_9DF272FBB, Traes_6DS_BA6DAAB14, Traes_6DS_C89CDEA0E, Traes_7AL_1744001DB, Traes_7AL_263CC06E9, Traes_7AL_28DDB0C96, Traes_7AL_53D418420, Traes_7AL_60C568106, Traes_7AL_6CA836D9E, Traes_7AL_748A1D705, Traes_7AL_9677F7019, Traes_7AL_9C5630A4A, Traes_7AL_9D1BEACC0, Traes_7AS_0A3433820, Traes_7AS_0DCB4D03F, Traes_7AS_147156DB5, Traes_7AS_16D80A9C5,
Traes_7AS_3AB25BFAB, Traes_7AS_426822443, Traes_7AS_516D78F25, Traes_7AS_582E3076D, Traes_7AS_715C6A2D6, Traes_7AS_847074431, Traes_7AS_9D989FDF2, Traes_7AS_AA4337637, Traes_7AS_D3DD2F966, Traes_7AS_FA60CBD21, Traes_7BL_045FB21EF, Traes_7BL_269D5A452, Traes_7BL_50B7AAED2, Traes_7BL_61F986B6B, Traes_7BL_67780D1D8, Traes_7BL_79DA76E6C, Traes_7BL_7C6643BCC, Traes_7BL_8B01EC236, Traes_7BL_939CBC0E9, Traes_7BL_AAE28B6F4, Traes_7BL_B259E30BA, Traes_7BL_C4E0AF40C, Traes_7BL_CE48C2C01, Traes_7BL_F1129D508, Traes_7BS_05D16A6FC,
Traes_7BS_0C6E1C7CC, Traes_7BS_1B3174813, Traes_7BS_3FD792335, Traes_7BS_43035700A, Traes_7BS_45B11B7EF, Traes_7BS_4F102566C, Traes_7BS_593B01A68, Traes_7BS_63073AAEB, Traes_7BS_6A3290A89, Traes_7BS_7E9748831, Traes_7BS_848CF1AC0, Traes_7BS_95A9DBA2D, Traes_7BS_986E03894, Traes_7BS_9D86AA119, Traes_7BS_A7BFD0993, Traes_7BS_BC0866ABB, Traes_7BS_C144EEA1B, Traes_7BS_D9BC83281, Traes_7BS_F51792060, Traes_7BS_F86DC4154, Traes_7DL_096EBE69E, Traes_7DL_180994221, Traes_7DL_2058A21B2, Traes_7DL_3D1B0E3A5, Traes_7DL_504FBF3D8,
Traes_7DL_7AF52054F, Traes_7DL_A61AF7500, Traes_7DL_B71A36491, Traes_7DL_C04B75706, Traes_7DL_C1A4DA03D, Traes_7DL_E5423261A1, Traes_7DS_1948388F8, Traes_7DS_21FC82A6A, Traes_7DS_5C754C7AE, Traes_7DS_6BD9EC8F6, Traes_7DS_784E5AA2B, Traes_7DS_854E2AD57, Traes_7DS_88A1B6762, Traes_7DS_9AC0184B3, Traes_7DS_A87895229, Traes_7DS_AAD144012, Traes_7DS_C40B24723, Traes_7DS_E76D0515D, Traes_7DS_FA7EF4468
